Oxidative phosphorylation - Bacillus megaterium NBRC 15308 = ATCC 14581
KEGG pathway bmeg00190
Organism: Bacillus megaterium NBRC 15308 = ATCC 14581 (Prokaryotes > Bacteria > Bacilli > Priestia)
Projected from a reference pathway through KEGG orthologs, so not all of it need apply to this organism.
Class: Metabolism > Energy metabolism

[Reactions]
  Succinate + Quinone => Fumarate + Hydroquinone. Quinone + Succinate <=> Hydroquinone + Fumarate (R02164, EC 1.3.5.1). Catalysed by succinate dehydrogenase flavoprotein subunit: sdhA (BG04_1715); succinate dehydrogenase iron-sulfur subunit: BG04_1714; succinate dehydrogenase cytochrome b subunit: sdhC (BG04_1716).

[Other genes on the map]
  BG04_1954: FAD dependent oxidoreductase family protein [K03885; EC 1.6.5.9]
  yjlD (BG04_5087): NADH dehydrogenase-like protein yjlD [K03885; EC 1.6.5.9]
  BG04_1230: cytochrome B6-F complex Fe-S subunit [K03886; EC 7.1.1.8]
  qcrB (BG04_1229): menaquinol-cytochrome c reductase cytochrome b subunit [K03887; EC 7.1.1.8]
  BG04_1228: cytochrome c family protein [K03888; EC 7.1.1.8]
  cyoE (BG04_3665): protoheme IX farnesyltransferase [K02257; EC 2.5.1.141]
  cyoE (BG04_4390): protoheme IX farnesyltransferase [K02257; EC 2.5.1.141]
  cyoD (BG04_4204): cytochrome o ubiquinol oxidase subunit IV [K02300]
  ctaF (BG04_3669): cytochrome c oxidase, subunit IVB [K02277; EC 7.1.1.9]
  ctaE (BG04_3668): cytochrome c oxidase subunit 3 [K02276; EC 7.1.1.9]
  ctaD (BG04_3667): cytochrome c oxidase, subunit I [K02274; EC 7.1.1.9]
  coxB (BG04_3666): cytochrome c oxidase, subunit II [K02275; EC 7.1.1.9]
  ctaA (BG04_3664): heme A synthase [K02259; EC 1.17.99.9]
  BG04_4207: cytochrome oxidase assembly family protein [K02259; EC 1.17.99.9]
  qoxD (BG04_61): cytochrome aa3 quinol oxidase, subunit IV [K02829; EC 7.1.1.5]
  qoxC (BG04_62): cytochrome aa3 quinol oxidase, subunit III [K02828; EC 7.1.1.5]
  qoxB (BG04_4202): cytochrome aa3 quinol oxidase, subunit I [K02827; EC 7.1.1.5]
  qoxB (BG04_63): cytochrome aa3 quinol oxidase, subunit I [K02827; EC 7.1.1.5]
  qoxA (BG04_4201): cytochrome aa3 quinol oxidase, subunit II [K02826; EC 7.1.1.5]
  qoxA (BG04_64): cytochrome aa3 quinol oxidase, subunit II [K02826; EC 7.1.1.5]
  cyoC (BG04_4203): cytochrome o ubiquinol oxidase, subunit III [K02299]
  BG04_1868: bacterial Cytochrome Ubiquinol Oxidase family protein [K00425; EC 7.1.1.7]
  BG04_2225: bacterial Cytochrome Ubiquinol Oxidase family protein [K00425; EC 7.1.1.7]
  BG04_1869: cytochrome oxidase subunit II family protein [K00426; EC 7.1.1.7]
  cydB (BG04_2224): cytochrome d ubiquinol oxidase, subunit II [K00426; EC 7.1.1.7]
  atpA (BG04_2144): ATP synthase F1, alpha subunit [K02111; EC 7.1.2.2, 7.2.2.1]
  atpD (BG04_2142): ATP synthase F1, beta subunit [K02112; EC 7.1.2.2, 7.2.2.1]
  atpG (BG04_2143): ATP synthase F1, gamma subunit [K02115]
  atpH (BG04_2145): ATP synthase F1, delta subunit [K02113]
  atpC (BG04_2141): ATP synthase F1, epsilon subunit [K02114]
  atpB (BG04_2148): ATP synthase F0, A subunit [K02108]
  atpF (BG04_2146): ATP synthase F0, B subunit [K02109]
  atpE (BG04_2147): ATP synthase F0, C subunit [K02110]
  ppaC (BG04_4959): manganese-dependent inorganic pyrophosphatase [K15986; EC 3.6.1.1]
  BG04_2066: HAD hydrolase, IA, variant 1 family protein [K06019; EC 3.6.1.1]
  ppk1 (BG04_3614): polyphosphate kinase 1 [K00937; EC 2.7.4.1]

[Modules complete in this genome]
  Cytochrome bc1 complex respiratory unit (M00151)
  Cytochrome c oxidase, prokaryotes (M00155)
  Cytochrome aa3-600 menaquinol oxidase (M00416)
  F-type ATPase, prokaryotes and chloroplasts (M00157)
